# Carbapenem biosynthesis - Pseudomonas fitomaticsae
KEGG pathway pfit00332
Organism: Pseudomonas fitomaticsae (Prokaryotes > Bacteria > other Gammaproteobacteria > Pseudomonas)
Projected from a reference pathway through KEGG orthologs, so not all of it need apply to this organism.
Class: Metabolism > Biosynthesis of other secondary metabolites

[Reactions]
  L-Glutamate => L-Glutamyl 5-phosphate. ATP + L-Glutamate <=> ADP + L-Glutamyl 5-phosphate (R00239, EC 2.7.2.11). Catalysed by glutamate 5-kinase: KJY40_26030.
  L-Glutamyl 5-phosphate => L-Glutamate 5-semialdehyde. L-Glutamate 5-semialdehyde + Orthophosphate + NADP+ <=> L-Glutamyl 5-phosphate + NADPH + H+ (R03313, EC 1.2.1.41). Catalysed by glutamate-5-semialdehyde dehydrogenase: KJY40_17645, KJY40_26620.
